Organism: Microbacterium hominis. Proteins placed by automatic annotation (unreviewed entries).

Sub-pathway: iminoaspartate from L-aspartate (oxidase route)
Step 1 of 1: L-aspartate oxidase (EC 1.4.3.16). Genes: RM52_09145 (A0A0B4CTU9), nadB (HQM25_06700, A0A7D4Q0C3)
  L-aspartate + O2 = iminosuccinate + H2O2 [RHEA:25876]

Sub-pathway: nicotinate D-ribonucleotide from nicotinate
Step 1 of 1: nicotinate phosphoribosyltransferase (EC 6.3.4.21). Genes: RM52_08805 (A0A0B4CTL2), HQM25_07070 (A0A7D4PUD7)
  5-phospho-alpha-D-ribose 1-diphosphate + nicotinate + ATP + H2O = nicotinate beta-D-ribonucleotide + ADP + phosphate + diphosphate [RHEA:36163]

Sub-pathway: quinolinate from L-kynurenine
Step 2 of 3: kynureninase (EC 3.7.1.3). Genes: HQM25_01430 (A0A7D4TDL7)
  3-hydroxy-L-kynurenine + H2O = 3-hydroxyanthranilate + L-alanine + H(+) [RHEA:25143]
  L-kynurenine + H2O = anthranilate + L-alanine + H(+) [RHEA:16813]

Sub-pathway: quinolinate from iminoaspartate
Step 1 of 1: quinolinate synthase (EC 2.5.1.72). Genes: nadA (RM52_09140, A0A0B4D0H1), nadA (HQM25_06705, A0A7D4PTR6)
  iminosuccinate + dihydroxyacetone phosphate = quinolinate + phosphate + 2 H2O + H(+) [RHEA:25888]

Sub-pathway: nicotinate D-ribonucleotide from quinolinate
Step 1 of 1: nicotinate-nucleotide diphosphorylase (carboxylating) (EC 2.4.2.19). Genes: RM52_09150 (A0A0B4CMS8), HQM25_06695 (A0A7D4Q1W0)
  nicotinate beta-D-ribonucleotide + CO2 + diphosphate = quinolinate + 5-phospho-alpha-D-ribose 1-diphosphate + 2 H(+) [RHEA:12733]

Sub-pathway: deamido-NAD(+) from nicotinate D-ribonucleotide
Step 1 of 1: nicotinate-nucleotide adenylyltransferase (EC 2.7.7.18). Genes: nadD (RM52_13090, A0A0B4C4V7), nadD (HQM25_08295, A0A7D4UJ98)
  nicotinate beta-D-ribonucleotide + ATP + H(+) = deamido-NAD(+) + diphosphate [RHEA:22860]

Sub-pathway: NAD(+) from deamido-NAD(+) (L-Gln route)
Step 1 of 1: NAD(+) synthase (glutamine-hydrolyzing) (EC 6.3.5.1). Genes: nadE (RM52_12115, A0A0B4CJA0), nadE (HQM25_03210, A0A7D4PZN9)
  deamido-NAD(+) + L-glutamine + ATP + H2O = L-glutamate + AMP + diphosphate + NAD(+) + H(+) [RHEA:24384]

Pathway: NAD(+) biosynthesis (cofactor biosynthesis) in Microbacterium hominis.
